# Arginine and proline metabolism - Burkholderia thailandensis E254
KEGG pathway bthe00330
Organism: Burkholderia thailandensis E254 (Prokaryotes > Bacteria > Betaproteobacteria > Burkholderia)
The steps and any description are KEGG's general ones. This genome's genes are matched to them by orthology.
Class: Metabolism > Amino acid metabolism

[Arginine succinyltransferase pathway, arginine => glutamate (module M00879, complete in this genome)]
1. L-Arginine => N2-Succinyl-L-arginine. Succinyl-CoA + L-Arginine <=> CoA + N2-Succinyl-L-arginine (R00832, EC 2.3.1.109). Catalysed by arginine N-succinyltransferase: astA (BTN_3307), aruF (BTN_3308).
2. N2-Succinyl-L-arginine => N2-Succinyl-L-ornithine. N2-Succinyl-L-arginine + 2 H2O <=> N2-Succinyl-L-ornithine + CO2 + 2 Ammonia (R04189, EC 3.5.3.23). Catalysed by succinylarginine dihydrolase: astB (BTN_3305).
3. N2-Succinyl-L-ornithine => N-Succinyl-L-glutamate 5-semialdehyde. N2-Succinyl-L-ornithine + 2-Oxoglutarate <=> N-Succinyl-L-glutamate 5-semialdehyde + L-Glutamate (R04217, EC 2.6.1.81). Catalysed by succinylornithine aminotransferase: astC (BTN_3309).
4. N-Succinyl-L-glutamate 5-semialdehyde => N-Succinyl-L-glutamate. N-Succinyl-L-glutamate 5-semialdehyde + NAD+ + H2O <=> N-Succinyl-L-glutamate + NADH + H+ (R05049, EC 1.2.1.71). Catalysed by succinylglutamic semialdehyde dehydrogenase: astD (BTN_3306).
5. N-Succinyl-L-glutamate => L-Glutamate. N-Succinyl-L-glutamate + H2O <=> L-Glutamate + Succinate (R00411, EC 3.5.1.96). Catalysed by succinylglutamate desuccinylase: astE (BTN_3304).

[Proline biosynthesis, glutamate => proline (module M00015, complete in this genome)]
1. L-Glutamate => L-Glutamyl 5-phosphate. ATP + L-Glutamate <=> ADP + L-Glutamyl 5-phosphate (R00239, EC 2.7.2.11). Catalysed by glutamate 5-kinase: proB (BTN_548).
2. L-Glutamyl 5-phosphate => L-Glutamate 5-semialdehyde. L-Glutamate 5-semialdehyde + Orthophosphate + NADP+ <=> L-Glutamyl 5-phosphate + NADPH + H+ (R03313, EC 1.2.1.41). Catalysed by glutamate-5-semialdehyde dehydrogenase: proA (BTN_481).
3. L-Glutamate 5-semialdehyde <=> (S)-1-Pyrroline-5-carboxylate. L-Glutamate 5-semialdehyde <=> (S)-1-Pyrroline-5-carboxylate + H2O (R03314). Non-enzymatic.
4. (S)-1-Pyrroline-5-carboxylate <=> L-Proline. L-Proline + NADP+ <=> (S)-1-Pyrroline-5-carboxylate + NADPH + H+ (R01251, EC 1.5.1.2). Catalysed by pyrroline-5-carboxylate reductase: proC (BTN_408).

[Proline degradation, proline => glutamate (module M00970, complete in this genome)]
1. L-Proline => (S)-1-Pyrroline-5-carboxylate. L-Proline + Quinone <=> (S)-1-Pyrroline-5-carboxylate + Hydroquinone (R01253, EC 1.5.5.2). Catalysed by proline dehydrogenase: BTN_330; RHH-type transcriptional regulator, proline utilization regulon repressor / proline dehydrogenase / delta 1-pyrroline-5-carboxylate dehydrogenase: BTN_981.
2. (S)-1-Pyrroline-5-carboxylate <=> L-Glutamate 5-semialdehyde. L-Glutamate 5-semialdehyde <=> (S)-1-Pyrroline-5-carboxylate + H2O (R03314). Non-enzymatic.
3. L-Glutamate 5-semialdehyde => L-Glutamate. L-Glutamate 5-semialdehyde + NADP+ + H2O <=> L-Glutamate + NADPH + H+ (R13148, EC 1.2.1.88). Catalysed by RHH-type transcriptional regulator, proline utilization regulon repressor / proline dehydrogenase / delta 1-pyrroline-5-carboxylate dehydrogenase: BTN_981.

[Polyamine biosynthesis, arginine => agmatine => putrescine => spermidine (module M00133, partly present)]
1. L-Arginine => Agmatine. L-Arginine <=> Agmatine + CO2 (R00566, EC 4.1.1.19). Catalysed by arginine decarboxylase: BTN_1871.
2. Agmatine => Putrescine. Agmatine + H2O <=> Putrescine + Urea (R01157, EC 3.5.3.11). Catalysed by agmatinase: speB (BTN_4348).
3. New starting compound: S-Adenosyl-L-methionine => S-Adenosylmethioninamine. Reaction R00178. No gene is listed for this step.
4. S-Adenosylmethioninamine + Putrescine => Spermidine. S-Adenosylmethioninamine + Putrescine <=> 5'-Methylthioadenosine + Spermidine (R01920, EC 2.5.1.16). Catalysed by spermidine synthase: BTN_3676, BTN_500.

[GABA biosynthesis, prokaryotes, putrescine => GABA (module M00136, partly present)]
1. Putrescine => gamma-L-Glutamylputrescine. Reaction R07414. No gene is listed for this step.
2. gamma-L-Glutamylputrescine => gamma-Glutamyl-gamma-aminobutyraldehyde. gamma-L-Glutamylputrescine + H2O + Oxygen <=> gamma-Glutamyl-gamma-aminobutyraldehyde + Ammonia + Hydrogen peroxide (R07415, EC 1.4.3.-). Catalysed by gamma-glutamylputrescine oxidase: BTN_4361, BTN_5666.
3. gamma-Glutamyl-gamma-aminobutyraldehyde => 4-(L-gamma-Glutamylamino)butanoate. gamma-Glutamyl-gamma-aminobutyraldehyde + NAD+ + H2O <=> 4-(L-gamma-Glutamylamino)butanoate + NADH + H+ (R07417, EC 1.2.1.99). Catalysed by 4-(gamma-glutamylamino)butanal dehydrogenase: BTN_4349. Alternatively: gamma-Glutamyl-gamma-aminobutyraldehyde + NADP+ + H2O <=> 4-(L-gamma-Glutamylamino)butanoate + NADPH + H+ (R07418, EC 1.2.1.99). Catalysed by 4-(gamma-glutamylamino)butanal dehydrogenase: BTN_4349.
4. 4-(L-gamma-Glutamylamino)butanoate => 4-Aminobutanoate. Reaction R07419. No gene is listed for this step.

[Further reactions]
N4-Acetylaminobutanal => 4-Acetamidobutanoate. N4-Acetylaminobutanal + NAD+ + H2O <=> 4-Acetamidobutanoate + NADH + H+ (R05050, EC 1.2.1.3). Catalysed by aldehyde dehydrogenase (NAD+): BTN_1887, BTN_2816.
(S)-1-Pyrroline-5-carboxylate <=> L-Proline. L-Proline + NAD+ <=> (S)-1-Pyrroline-5-carboxylate + NADH + H+ (R01248, EC 1.5.1.2). Catalysed by pyrroline-5-carboxylate reductase: proC.
4-Guanidinobutanamide => 4-Guanidinobutanoate. 4-Guanidinobutanamide + H2O <=> 4-Guanidinobutanoate + Ammonia (R03180, EC 3.5.1.4). Catalysed by amidase: BTN_2044, BTN_3438, BTN_3447, BTN_4740, BTN_5108, BTN_5496, BTN_854.
4-Guanidinobutanoate <=> 4-Aminobutanoate. 4-Guanidinobutanoate + H2O <=> 4-Aminobutanoate + Urea (R01990, EC 3.5.3.7). Catalysed by guanidinobutyrase: speB (BTN_5555).
4-Aminobutyraldehyde => 4-Aminobutanoate. 4-Aminobutyraldehyde + NADP+ + H2O <=> 4-Aminobutanoate + NADPH + H+ (R01986, EC 1.2.1.3). Catalysed by aldehyde dehydrogenase (NAD+): BTN_1887, BTN_2816.
4-Aminobutyraldehyde => 4-Aminobutanoate. 4-Aminobutyraldehyde + NAD+ + H2O <=> 4-Aminobutanoate + NADH + H+ (R02549, EC 1.2.1.19, 1.2.1.3). Catalysed by aldehyde dehydrogenase (NAD+): BTN_1887, BTN_2816; aminobutyraldehyde dehydrogenase: prr (BTN_4498).
Putrescine => N-Acetylputrescine. Acetyl-CoA + Putrescine <=> CoA + N-Acetylputrescine (R01154, EC 2.3.1.57). Catalysed by diamine N-acetyltransferase: speG (BTN_1144).
Putrescine => 4-Aminobutyraldehyde. Putrescine + Pyruvate <=> 4-Aminobutyraldehyde + L-Alanine (R08714, EC 2.6.1.113). Catalysed by putrescine---pyruvate transaminase: BTN_3254, BTN_3944, BTN_4354.
Creatinine => N-Methylhydantoin. Creatinine + H2O <=> N-Methylhydantoin + Ammonia (R02922, EC 3.5.4.21). Catalysed by cytosine/creatinine deaminase: BTN_4053.
L-Glutamate 5-semialdehyde => L-Glutamate. L-Glutamate 5-semialdehyde + NAD+ + H2O <=> L-Glutamate + NADH + H+ (R00245, EC 1.2.1.88). Catalysed by RHH-type transcriptional regulator, proline utilization regulon repressor / proline dehydrogenase / delta 1-pyrroline-5-carboxylate dehydrogenase: BTN_981.
(S)-1-Pyrroline-5-carboxylate => L-Glutamate. (S)-1-Pyrroline-5-carboxylate + NAD+ + 2 H2O <=> L-Glutamate + NADH + H+ (R00707, EC 1.2.1.88). Catalysed by RHH-type transcriptional regulator, proline utilization regulon repressor / proline dehydrogenase / delta 1-pyrroline-5-carboxylate dehydrogenase: BTN_981.
L-1-Pyrroline-3-hydroxy-5-carboxylate => Hydroxyproline. Hydroxyproline + NAD+ <=> L-1-Pyrroline-3-hydroxy-5-carboxylate + NADH + H+ (R03291, EC 1.5.1.2). Catalysed by pyrroline-5-carboxylate reductase: proC.
L-1-Pyrroline-3-hydroxy-5-carboxylate => Hydroxyproline. Hydroxyproline + NADP+ <=> L-1-Pyrroline-3-hydroxy-5-carboxylate + NADPH + H+ (R03293, EC 1.5.1.2). Catalysed by pyrroline-5-carboxylate reductase: proC.
L-4-Hydroxyglutamate semialdehyde => L-erythro-4-Hydroxyglutamate. L-erythro-4-Hydroxyglutamate + NADH + H+ <=> L-4-Hydroxyglutamate semialdehyde + NAD+ + H2O (R05051, EC 1.2.1.88). Catalysed by RHH-type transcriptional regulator, proline utilization regulon repressor / proline dehydrogenase / delta 1-pyrroline-5-carboxylate dehydrogenase: BTN_981.
L-erythro-4-Hydroxyglutamate => (4R)-4-Hydroxy-2-oxoglutarate. D-Aspartate + (4R)-4-Hydroxy-2-oxoglutarate <=> Oxaloacetate + L-erythro-4-Hydroxyglutamate (R05053, EC 2.6.1.21). Catalysed by D-alanine transaminase: BTN_1394.
L-1-Pyrroline-3-hydroxy-5-carboxylate => L-erythro-4-Hydroxyglutamate. L-1-Pyrroline-3-hydroxy-5-carboxylate + NAD+ + 2 H2O <=> L-erythro-4-Hydroxyglutamate + NADH + H+ (R04444, EC 1.2.1.88). Catalysed by RHH-type transcriptional regulator, proline utilization regulon repressor / proline dehydrogenase / delta 1-pyrroline-5-carboxylate dehydrogenase: BTN_981.
L-1-Pyrroline-3-hydroxy-5-carboxylate => L-erythro-4-Hydroxyglutamate. L-1-Pyrroline-3-hydroxy-5-carboxylate + NADP+ + 2 H2O <=> L-erythro-4-Hydroxyglutamate + NADPH + H+ (R04445, EC 1.2.1.88). Catalysed by RHH-type transcriptional regulator, proline utilization regulon repressor / proline dehydrogenase / delta 1-pyrroline-5-carboxylate dehydrogenase: BTN_981.
1-Pyrroline-2-carboxylate => L-Proline. L-Proline + NAD+ <=> 1-Pyrroline-2-carboxylate + NADH + H+ (R01246, EC 1.5.1.1). Catalysed by 1-piperideine-2-carboxylate/1-pyrroline-2-carboxylate reductase [NAD(P)H]: BTN_3467.
1-Pyrroline-2-carboxylate => L-Proline. L-Proline + NADP+ <=> 1-Pyrroline-2-carboxylate + NADPH + H+ (R01249, EC 1.5.1.1). Catalysed by 1-piperideine-2-carboxylate/1-pyrroline-2-carboxylate reductase [NAD(P)H]: BTN_3467.
Peptide => L-Proline. Peptide + H2O <=> L-Proline + Peptide (R00135, EC 3.4.11.5). Catalysed by proline iminopeptidase: pip (BTN_4603).

[Compounds on the reference map, across all species]
Peptide; S-Adenosyl-L-methionine; Pyruvate; L-Glutamate; Glyoxylate; L-Arginine; L-Ornithine; Urea; Putrescine; L-Proline; Agmatine; Sarcosine; p-Coumaroyl-CoA; Creatine; Spermidine; 4-Aminobutanoate; Feruloyl-CoA; 5-Aminopentanoate; N-Carbamoylputrescine; L-Aspartate 4-semialdehyde; Nitric oxide; 4-Aminobutyraldehyde; Guanidinoacetate; Spermine; D-Proline; Creatinine; Homocarnosine; 1,3-Diaminopropane; 4-Guanidinobutanoate; N-Carbamoylsarcosine; 5-Amino-2-oxopentanoic acid; S-Adenosylmethioninamine; Hydroxyproline; L-Glutamate 5-semialdehyde; N-Acetyl-L-glutamate 5-semialdehyde; Nopaline; Phosphocreatine; N-Methylhydantoin; 4-Guanidinobutanal; N-Acetylputrescine; 4-Acetamidobutanoate; 4-Guanidinobutanamide; Phosphoguanidinoacetate; L-Glutamyl 5-phosphate; N2-Succinyl-L-arginine; Norspermidine; N2-Succinyl-L-ornithine; 1-Pyrroline-2-carboxylate; 5-Guanidino-2-oxopentanoate; (S)-1-Pyrroline-5-carboxylate; Octopine; L-1-Pyrroline-3-hydroxy-5-carboxylate; trans-3-Hydroxy-L-proline; N-Succinyl-L-glutamate; N-Succinyl-L-glutamate 5-semialdehyde; N(omega)-Hydroxyarginine; N4-Acetylaminobutanal; L-4-Hydroxyglutamate semialdehyde; L-Arginine phosphate; (4R)-4-Hydroxy-2-oxoglutarate; L-erythro-4-Hydroxyglutamate; Feruloylputrescine; gamma-L-Glutamylputrescine; gamma-Glutamyl-gamma-aminobutyraldehyde; 4-(L-gamma-Glutamylamino)butanoate; Carboxyspermidine; Carboxynorspermidine; p-Coumaroylputrescine; cis-3-Hydroxy-L-proline; N1-(3-Aminopropyl)agmatine; N1-[(S)-3-amino-3-carboxypropyl]agmatine

[Modules complete in this genome]
Proline biosynthesis, glutamate => proline (M00015)
Arginine succinyltransferase pathway, arginine => glutamate (M00879)
Proline degradation, proline => glutamate (M00970)

[Related pathways]
Citrate cycle (TCA cycle); Arginine biosynthesis; Alanine, aspartate and glutamate metabolism; Glycine, serine and threonine metabolism; Cysteine and methionine metabolism; Lysine degradation; beta-Alanine metabolism; D-Amino acid metabolism; Glutathione metabolism; Glyoxylate and dicarboxylate metabolism; Butanoate metabolism; Pantothenate and CoA biosynthesis
